Longevity regulating pathway - multiple species - Adelges cooleyi (spruce gall adelgid)
KEGG pathway acoo04213
Organism: Adelges cooleyi (spruce gall adelgid) (Eukaryotes > Animals > Insects > other Insecta)
Projected from a reference pathway through KEGG orthologs, so not all of it need apply to this organism.
Class: Organismal Systems > Aging

[Interactions and regulation (reference wiring, genes placed by orthology)]
  126845728 [KRAS] activates Pi3K92E/126838240 [PIK3R1_2_3].
  Pi3K92E/126838240 [PIK3R1_2_3] activates Phosphatidylinositol-3,4,5-trisphosphate.
  Phosphatidylinositol-3,4,5-trisphosphate activates Akt.
  Akt activates rut group (rut, Adcy2, Ac3, Adcy8, 126846110 [ADCY5]).
  Akt inhibits foxo by phosphorylation.
  Akt activates Tor/raptor by phosphorylation.
  Akt indirectly activates AMPKalpha/alc.
  rut group activates 3',5'-Cyclic AMP.
  3',5'-Cyclic AMP activates Pka-C1 group (Pka-C1, 126839382 [PKA], 126845430 [PKA], 126846259 [PKA]).
  Pka-C1 group inhibits foxo by phosphorylation.
  foxo induces expression of Sod2, 126840977 [katE] and Atg5.
  AMPKalpha/alc inhibits Tor/raptor.
  Tor/raptor activates 126842793 [RPS6KB] by phosphorylation.
  foxo induces expression of Sod2 group (Sod2, Sod1, 126843476 [SOD1], 126843805 [SOD1]) and 126837068 [HSPA1_6_8] group (126837068 [HSPA1_6_8], 126837400 [HSPA1_6_8], 126837497 [HSPA1_6_8], 126838386 [HSPA1_6_8], 126838670 [HSPA1_6_8], 126839900 [HSPA1_6_8], 126843976 [HSPA1_6_8], 126845942 [HSPA1_6_8], 126846353 [HSPA1_6_8], 126846729 [HSPA1_6_8], 126847250 [HSPA1_6_8], 126834571 [CRYAB], 126834945 [CRYAB], 126836370 [CRYAB]).
  126846142 [SIRT1] activates foxo.
  HDAC1 indirectly inhibits 126846142 [SIRT1].
  126840270 [INSR]/126845544 [INSR] activates Pi3K92E.
  Pi3K92E activates Phosphatidylinositol-3,4,5-trisphosphate.
  126842793 [RPS6KB] inhibits 126842071 [FOXA2].
  126842071 [FOXA2] induces expression of Sod2 and 126840977 [katE].

[Genes]
  Pi3K92E (126840889): phosphatidylinositol 4,5-bisphosphate 3-kinase catalytic subunit delta isoform [K00922; EC 2.7.1.153]
  126838240: phosphatidylinositol 3-kinase regulatory subunit gamma isoform X1 [K02649]
  126837068: heat shock protein 68-like [K03283]
  126837400: heat shock protein 68-like [K03283]
  126837497: heat shock protein 68-like [K03283]
  126838386: heat shock protein 68-like [K03283]
  126838670: heat shock protein 70 B2-like [K03283]
  126839900: heat shock protein 68-like [K03283]
  126843976: heat shock protein 68-like [K03283]
  126845942: heat shock protein 70 A1-like [K03283]
  126846353: heat shock 70 kDa protein cognate 4 [K03283]
  126846729: heat shock protein 68-like isoform X1 [K03283]
  126847250: heat shock 70 kDa protein cognate 4-like [K03283]
  126842934: ATP-dependent Clp protease ATP-binding subunit ClpB [K03695]
  126840977: catalase [K03781; EC 1.11.1.6]
  126839382: cAMP-dependent protein kinase catalytic subunit alpha-like [K04345; EC 2.7.11.11]
  Pka-C1 (126843555): cAMP-dependent protein kinase catalytic subunit 1 [K04345; EC 2.7.11.11]
  126845430: cAMP-dependent protein kinase catalytic subunit alpha-like [K04345; EC 2.7.11.11]
  126846259: cAMP-dependent protein kinase catalytic subunit alpha-like [K04345; EC 2.7.11.11]
  Akt (126846323): RAC serine/threonine-protein kinase [K04456; EC 2.7.11.1]
  126840270: insulin-like peptide receptor [K04527; EC 2.7.10.1]
  126845544: insulin-like receptor [K04527; EC 2.7.10.1]
  Sod2 (126848017): superoxide dismutase [Mn], mitochondrial [K04564; EC 1.15.1.1]
  126843476: uncharacterized protein LOC126843476 [K04565; EC 1.15.1.1]
  Sod1 (126843725): superoxide dismutase [Cu-Zn] [K04565; EC 1.15.1.1]
  126843805: uncharacterized protein LOC126843805 [K04565; EC 1.15.1.1]
  126842793: ribosomal protein S6 kinase beta-2-like isoform X1 [K04688; EC 2.7.11.1]
  HDAC1 (126840695): histone deacetylase HDAC1 [K06067; EC 3.5.1.98]
  AMPKalpha (126836245): 5'-AMP-activated protein kinase catalytic subunit alpha-2 [K07198; EC 2.7.11.31]
  alc (126839070): 5'-AMP-activated protein kinase, regulatory beta subunit [K07199]
  Tor (126834734): serine/threonine-protein kinase mTOR [K07203; EC 2.7.11.1]
  raptor (126835007): regulatory-associated protein of mTOR [K07204]
  126845728: GTPase HRas [K07827]
  126842071: forkhead box protein A2, hepatocyte nuclear factor 3-beta [K08035]
  rut (126837253): Ca(2+)/calmodulin-responsive adenylate cyclase isoform X1 [K08041; EC 4.6.1.1]
  Adcy2 (126846651): adenylate cyclase type 2 isoform X1 [K08042; EC 4.6.1.1]
  Ac3 (126844952): adenylate cyclase type 3 [K08043; EC 4.6.1.1]
  126846110: adenylate cyclase type 5 isoform X1 [K08045; EC 4.6.1.1]
  Adcy8 (126842289): adenylyl cyclase 78C isoform X1 [K08048; EC 4.6.1.1]
  Atg5 (126835769): autophagy protein 5 isoform X1 [K08339]
  foxo (126835142): forkhead box protein O3 [K09408]
  126834571: alpha-crystallin A chain-like [K09542]
  126834945: alpha-crystallin A chain-like [K09542]
  126836370: protein lethal(2)essential for life-like [K09542]
  126846142: NAD-dependent protein deacetylase sirtuin-1-like isoform X1 [K11411; EC 2.3.1.286]
